Organism: Homo sapiens
Evidence: text mining, prediction, high-throughput screens or automatic expansion of pathway diagrams; not curated as such by hand

Text-mined or predicted regulation:
- Transcription factors without a cited paper, each regulates transcription of [this gene product]: CTCF [PAZAR, ReMap, DoRothEA confidence B]; EGR1, ETS1, FOS, HNF4A, MITF, SOX2 [PAZAR, DoRothEA confidence D]; FOXA1 [HOCOMOCO, JASPAR, PAZAR, DoRothEA confidence C]; MAFG [HOCOMOCO, JASPAR, ReMap, DoRothEA confidence C]; MEIS2, SATB1, SIX2, ZEB2, ZZZ3 [ReMap, DoRothEA confidence D]; ZNF263 [HOCOMOCO, PAZAR, DoRothEA confidence C]

Target: DCHS2
Identifier: Q6V1P9
Protein name: Protocadherin-23